Organism: Paraclostridium benzoelyticum. Proteins placed by automatic annotation (unreviewed entries).

Sub-pathway: sn-glycerol 3-phosphate from glycerol
Step 1 of 1: glycerol kinase (EC 2.7.1.30). Genes: glpK (VN21_07520, A0A0M3DGA5), glpK (VN21_01615, A0A0M3DMT2)
  glycerol + ATP = sn-glycerol 3-phosphate + ADP + H(+) [RHEA:21644]

Pathway: glycerol degradation via glycerol kinase pathway (polyol metabolism) in Paraclostridium benzoelyticum.
